Organism: Homo sapiens

Components:
- PAPOLA (Poly(A) polymerase alpha, UniProt P51003)
- WASHC2A (WASH complex subunit 2A, UniProt Q641Q2)
- MGAT4A (Alpha-1,3-mannosyl-glycoprotein 4-beta-N-acetylglucosaminyltransferase A, UniProt Q9UM21)
- WASHC3 (WASH complex subunit 3, UniProt Q9Y3C0)

hu.MAP: huMAP3_02799.1
Evidence: machine learning method evidence used in automatic assertion (ECO:0008004)

Complex: Predicted complex MGAT4A-PAPOLA-WASHC2A-WASHC3
Complex Portal accession: CPX-20201